Protein modification > phosphorylation > CAMK protein kinase superfamily > SNF1-related SnRK1 kinase complex
Avicennia marina, MapMan bin assignment (PLAZA 5.0)

Identifier: 18.4.5.1
Parent bin: Protein modification > phosphorylation > CAMK protein kinase superfamily
Child terms with annotated genes: Protein modification > phosphorylation > CAMK protein kinase superfamily > SNF1-related SnRK1 kinase complex > catalytic subunit alpha (4); Protein modification > phosphorylation > CAMK protein kinase superfamily > SNF1-related SnRK1 kinase complex > regulatory subunit beta (5); Protein modification > phosphorylation > CAMK protein kinase superfamily > SNF1-related SnRK1 kinase complex > regulatory subunit gamma (3); Protein modification > phosphorylation > CAMK protein kinase superfamily > SNF1-related SnRK1 kinase complex > regulatory subunit betagamma (5)

Protein modification > phosphorylation > CAMK protein kinase superfamily > SNF1-related SnRK1 kinase complex > catalytic subunit alpha (4):
- MSTRG.22999
- MSTRG.3338
- MSTRG.6304
- MSTRG.15467

Protein modification > phosphorylation > CAMK protein kinase superfamily > SNF1-related SnRK1 kinase complex > regulatory subunit beta (5):
- MSTRG.21101
- MSTRG.16051
- MSTRG.7133
- MSTRG.21329
- MSTRG.18681

Protein modification > phosphorylation > CAMK protein kinase superfamily > SNF1-related SnRK1 kinase complex > regulatory subunit gamma (3):
MSTRG.11280 MSTRG.13404 MSTRG.2356

Protein modification > phosphorylation > CAMK protein kinase superfamily > SNF1-related SnRK1 kinase complex > regulatory subunit betagamma (5):
MSTRG.3932, MSTRG.22820, MSTRG.21804, MSTRG.20427, MSTRG.24787
